One subsystem of AGORA2 Lactobacillus dextrinicus DSM 20335, a genome-scale metabolic model of Lactobacillus dextrinicus DSM 20335, version 2.01: 3 reactions and 1 gene.
Reactions are grouped by the subsystem they have in other AGORA2 strains.

reaction | equation | compartment | EC | gene rule | PMID
Myo-Inositol 1-Phosphatase | H2O + 1D-myo-inositol 1-phosphate(2-) -> myo-inositol + phosphate | cytoplasm | 3.1.3.25 | FC84_RS07595 | -
Myo-Inositol 3-Phosphatase | H2O + 1D-myo-inositol 3-phosphate(2-) -> myo-inositol + phosphate | cytoplasm | 3.1.3.25 | FC84_RS07595 | -
Myo-Inositol 4-Phosphatase | H2O + 1D-myo-inositol 4-phosphate(2-) -> myo-inositol + phosphate | cytoplasm | 3.1.3.25 | FC84_RS07595 | -

Subsystem: Inositol phosphate metabolism